Pathway: Virion - Lassa virus and SFTS virus - Lepisosteus oculatus (spotted gar)
KEGG pathway loc03273
Organism: Lepisosteus oculatus (spotted gar) (Eukaryotes > Animals > Fishes > other Actinopterygii)
The steps and any description are KEGG's general ones. This genome's genes are matched to them by orthology.
Class: Genetic Information Processing > Information processing in viruses

## Genes
  dag1 (102684992): dystroglycan 1 [K06265]
  tfr1b (102691036): transferrin receptor protein 1 [K06503]
  lamp2 (102685863): lysosome-associated membrane glycoprotein 2 isoform X1 [K06528]
  lamp1a (102691504): lysosome-associated membrane glycoprotein 1 [K06528]
  102686181: CD209 antigen-like protein B isoform X1 [K06563]
  107077560: CD209 antigen-like protein B isoform X1 [K06563]
  nrp2 (102685878): neuropilin-2 isoform X1 [K06819]
  myh9a (102692295): myosin-9 [K10352]
  myh10 (102695864): myosin-10 isoform X4 [K10352]
  102698361: myosin heavy chain 9/10/11/14 [K10352]
  pcdh1 (102682712): protocadherin delta 1 [K16498]
  pcdh11 (102683451): protocadherin delta 1 [K16498]
  pcdh20l (102685606): protocadherin delta 1 [K16498]
  pcdh7b (102692538): protocadherin delta 1 [K16498]
  pcdh9 (102696991): protocadherin delta 1 [K16498]
  pcdh20 (102698368): protocadherin delta 1 [K16498]
